Organism: Tieghemostelium lacteum. Proteins placed by automatic annotation (unreviewed entries).

Sub-pathway: IMP from 5-formamido-1-(5-phospho-D-ribosyl)imidazole-4-carboxamide
Step 1 of 1: IMP cyclohydrolase (EC 3.5.4.10); phosphoribosylaminoimidazolecarboxamide formyltransferase (EC 2.1.2.3). Genes: DLAC_02564 (A0A152A2W6)
  IMP + H2O = 5-formamido-1-(5-phospho-D-ribosyl)imidazole-4-carboxamide [RHEA:18445]
  (6R)-10-formyltetrahydrofolate + 5-amino-1-(5-phospho-beta-D-ribosyl)imidazole-4-carboxamide = 5-formamido-1-(5-phospho-D-ribosyl)imidazole-4-carboxamide + (6S)-5,6,7,8-tetrahydrofolate [RHEA:22192]

Sub-pathway: N(1)-(5-phospho-D-ribosyl)glycinamide from 5-phospho-alpha-D-ribose 1-diphosphate
Step 1 of 2: amidophosphoribosyltransferase (EC 2.4.2.14). Genes: DLAC_06651 (A0A151ZFE9)
  5-phospho-beta-D-ribosylamine + L-glutamate + diphosphate = 5-phospho-alpha-D-ribose 1-diphosphate + L-glutamine + H2O [RHEA:14905]

Sub-pathway: N(2)-formyl-N(1)-(5-phospho-D-ribosyl)glycinamide from N(1)-(5-phospho-D-ribosyl)glycinamide (10-formyl THF route)
Step 1 of 1: phosphoribosylglycinamide formyltransferase 1 (EC 2.1.2.2). Genes: DLAC_01983 (A0A152A576)
  N(1)-(5-phospho-beta-D-ribosyl)glycinamide + (6R)-10-formyltetrahydrofolate = N(2)-formyl-N(1)-(5-phospho-beta-D-ribosyl)glycinamide + (6S)-5,6,7,8-tetrahydrofolate + H(+) [RHEA:15053]

Sub-pathway: 5-amino-1-(5-phospho-D-ribosyl)imidazole from N(2)-formyl-N(1)-(5-phospho-D-ribosyl)glycinamide
Step 1 of 2: phosphoribosylformylglycinamidine synthase (EC 6.3.5.3). Genes: DLAC_05079 (A0A151ZI66)
  N(2)-formyl-N(1)-(5-phospho-beta-D-ribosyl)glycinamide + L-glutamine + ATP + H2O = 2-formamido-N(1)-(5-O-phospho-beta-D-ribosyl)acetamidine + L-glutamate + ADP + phosphate + H(+) [RHEA:17129]

Sub-pathway: 5-amino-1-(5-phospho-D-ribosyl)imidazole-4-carboxylate from 5-amino-1-(5-phospho-D-ribosyl)imidazole (carboxylase route)
Step 1 of 1: phosphoribosylaminoimidazole carboxylase (EC 4.1.1.21). Genes: DLAC_07703 (A0A151ZA62)
  5-amino-1-(5-phospho-D-ribosyl)imidazole-4-carboxylate + H(+) = 5-amino-1-(5-phospho-beta-D-ribosyl)imidazole + CO2 [RHEA:10792]

Not placed at a step:
Other members. Genes: DLAC_03810 (A0A152A0T5), DLAC_03172 (A0A152A2F9)

Pathway: IMP biosynthesis via de novo pathway (purine metabolism) in Tieghemostelium lacteum.
